Pathway: Glycine, serine and threonine metabolism - Schlesneria sphaerica
KEGG pathway sspe00260
Organism: Schlesneria sphaerica (Prokaryotes > Bacteria > Planctomycetota > Schlesneria)
The steps and any description are KEGG's general ones. This genome's genes are matched to them by orthology.
Only part of this genome's gene assignments is listed here.
Class: Metabolism > Amino acid metabolism

Glycine cleavage system (module M00621, partly present)
1. Glycine + Lipoylprotein <=> [Protein]-S8-aminomethyldihydrolipoyllysine + CO2 (R03425, EC 1.4.4.2). Catalysed by glycine cleavage system P protein (glycine dehydrogenase) subunit 1: gcvPA (ACGY09_17415).
2. [Protein]-S8-aminomethyldihydrolipoyllysine + Tetrahydrofolate <=> Dihydrolipoylprotein + 5,10-Methylenetetrahydrofolate + Ammonia (R04125, EC 2.1.2.10). Catalysed by glycine cleavage system T protein (aminomethyltransferase): gcvT (ACGY09_22575).
3. Dihydrolipoylprotein => Lipoylprotein. Dihydrolipoylprotein + NAD+ <=> Lipoylprotein + NADH + H+ (R03815, EC 1.8.1.4). Catalysed by dihydrolipoyl dehydrogenase: lpdA (ACGY09_07015), lpdA (ACGY09_20035).
4. From the substrate of step 2: Glycine + Tetrahydrofolate => Ammonia + 5,10-Methylenetetrahydrofolate. Glycine + Tetrahydrofolate + NAD+ <=> 5,10-Methylenetetrahydrofolate + Ammonia + CO2 + NADH + H+ (R01221, EC 1.4.1.27). Catalysed by glycine cleavage system P protein (glycine dehydrogenase) subunit 1: gcvPA; dihydrolipoyl dehydrogenase: lpdA; glycine cleavage system T protein (aminomethyltransferase): gcvT.

Serine biosynthesis, glycerate-3P => serine (module M00020, partly present)
1. 3-Phospho-D-glycerate <=> 3-Phosphonooxypyruvate. 3-Phospho-D-glycerate + NAD+ <=> 3-Phosphonooxypyruvate + NADH + H+ (R01513, EC 1.1.1.95). Catalysed by D-3-phosphoglycerate dehydrogenase / 2-oxoglutarate reductase: ACGY09_21230.
2. 3-Phosphonooxypyruvate <=> O-Phospho-L-serine. O-Phospho-L-serine + 2-Oxoglutarate <=> 3-Phosphonooxypyruvate + L-Glutamate (R04173, EC 2.6.1.52). Catalysed by phosphoserine aminotransferase: serC (ACGY09_00240).
3. O-Phospho-L-serine => L-Serine. Reaction R00582.

Further reactions
  L-Aspartate => 4-Phospho-L-aspartate. ATP + L-Aspartate <=> ADP + 4-Phospho-L-aspartate (R00480, EC 2.7.2.4). Catalysed by aspartate kinase: ACGY09_02350.
  O-Phospho-L-homoserine => L-Threonine. O-Phospho-L-homoserine + H2O <=> L-Threonine + Orthophosphate (R01466, EC 4.2.3.1). Catalysed by threonine synthase: ACGY09_14760.
  Sarcosine => Glycine. Sarcosine + H2O + Oxygen <=> Glycine + Formaldehyde + Hydrogen peroxide (R00610, EC 1.5.3.1). Catalysed by sarcosine oxidase: solA (ACGY09_18735).
  Glycine <=> L-Serine. 5,10-Methylenetetrahydrofolate + Glycine + H2O <=> Tetrahydrofolate + L-Serine (R00945, EC 2.1.2.1). Catalysed by glycine hydroxymethyltransferase: glyA (ACGY09_20955).
  N(alpha)-Acetyl-L-2,4-diaminobutyrate => L-2,4-Diaminobutanoate. N(alpha)-Acetyl-L-2,4-diaminobutyrate + H2O <=> L-2,4-Diaminobutanoate + Acetate (R09801, EC 3.5.1.125). Catalysed by N2-acetyl-L-2,4-diaminobutanoate deacetylase: ACGY09_12320.
  (2S,3S)-2-Acetamido-3-hydroxy-4-aminobutyrate => 4-Amino-L-allothreonine. (2S,3S)-2-Acetamido-3-hydroxy-4-aminobutyrate + H2O <=> 4-Amino-L-allothreonine + Acetate (R13639, EC 3.5.1.125). Catalysed by N2-acetyl-L-2,4-diaminobutanoate deacetylase: ACGY09_12320.
  L-Threonine => L-2-Amino-3-oxobutanoic acid. L-Threonine + NAD+ <=> L-2-Amino-3-oxobutanoic acid + NADH + H+ (R01465, EC 1.1.1.103). Catalysed by threonine 3-dehydrogenase: tdh (ACGY09_22430).
  L-Serine => L-Tryptophan. L-Serine + Indoleglycerol phosphate <=> L-Tryptophan + D-Glyceraldehyde 3-phosphate + H2O (R02722, EC 4.2.1.20). Catalysed by tryptophan synthase alpha chain: trpA (ACGY09_21665).
  2-Phospho-D-glycerate <=> 3-Phospho-D-glycerate (R01518, EC 5.4.2.12). Catalysed by 2,3-bisphosphoglycerate-independent phosphoglycerate mutase: ACGY09_05120.
